Urea cycle in Microchloropsis gaditana

Class: Nitrogen metabolism. Proteins placed by automatic annotation (unreviewed entries).

Sub-pathway: L-ornithine and urea from L-arginine
Step 1 of 1: arginase (EC 3.5.3.1). Genes: Naga_100027g42 (W7TKG8)
  L-arginine + H2O = urea + L-ornithine [RHEA:20569]
